Organism: Dethiosulfatibacter aminovorans DSM 17477. Proteins placed by automatic annotation (unreviewed entries).

Sub-pathway: L-asparagine from L-aspartate (ammonia route)
Step 1 of 1: aspartate--ammonia ligase (EC 6.3.1.1). Genes: asnA (SAMN02745751_03013, A0A1M6KWS3)
  L-aspartate + NH4(+) + ATP = L-asparagine + AMP + diphosphate + H(+) [RHEA:11372]

Pathway: L-asparagine biosynthesis (amino-acid biosynthesis) in Dethiosulfatibacter aminovorans DSM 17477.
